Zymosterol biosynthesis in Pan paniscus

Class: Steroid biosynthesis. Proteins placed by automatic annotation (unreviewed entries).

Sub-pathway: zymosterol from lanosterol
Step 5 of 6: 3beta-hydroxysteroid 3-dehydrogenase (EC 1.1.1.270); 3beta-(or 20alpha)-hydroxysteroid dehydrogenase (EC 1.1.1.210); 17beta-estradiol 17-dehydrogenase (EC 1.1.1.62). Genes: ENSPPAG00000028691.1 (A0A2R9A5C3)
  a 3beta-hydroxysteroid + NADP(+) = a 3-oxosteroid + NADPH + H(+) [RHEA:34787]
  3-dehydro-4alpha-methylzymosterol + NADPH + H(+) = 4alpha-methylzymosterol + NADP(+) [RHEA:36379]
  5alpha-androstane-3beta,17beta-diol + NADP(+) = 17beta-hydroxy-5alpha-androstan-3-one + NADPH + H(+) [RHEA:16297]
  4alpha-methyl-5alpha-cholest-7-en-3beta-ol + NADP(+) = 4alpha-methyl-5alpha-cholest-7-en-3-one + NADPH + H(+) [RHEA:18409]
  5alpha-cholest-8-en-3-one + NADPH + H(+) = 5alpha-cholest-8-en-3beta-ol + NADP(+) [RHEA:46852]
  17beta-estradiol + NADP(+) = estrone + NADPH + H(+) [RHEA:24616]
  zymosterone + NADPH + H(+) = zymosterol + NADP(+) [RHEA:33459]
  4alpha-methyl-5alpha-cholest-8-en-3-one + NADPH + H(+) = 4alpha-methyl-5alpha-cholest-8-en-3beta-ol + NADP(+) [RHEA:46832]
